RNA processing > pre-mRNA splicing > spliceosome-associated non-snRNP MOS4-associated complex (MAC) > associated components > component ISY1/MAC8
Eucalyptus grandis, MapMan bin assignment (PLAZA 5.0)

Identifier: 16.2.5.2.4
Parent bin: RNA processing > pre-mRNA splicing > spliceosome-associated non-snRNP MOS4-associated complex (MAC) > associated components

Genes assigned to this bin (1):
- LOC104435892 (pre-mRNA-splicing factor ISY1 homolog)
